Paraburkholderia pallida 7MH5

Carbohydrate-active enzymes of this genome, by CAZy family (locus or protein name [GenBank protein]).
Taxonomy ID: 2547399
Lineage: cellular organisms; Bacteria; Pseudomonadati; Pseudomonadota; Betaproteobacteria; Burkholderiales; Burkholderiaceae; Paraburkholderia
Glycoside Hydrolases (GH) in 42 proteins; GlycosylTransferases (GT) in 83 proteins; Polysaccharide Lyases (PL) in 2 proteins; Carbohydrate Esterases (CE) in 5 proteins; Carbohydrate-Binding Modules (CBM) in 17 proteins

GH1 (1): E1956_10780 [QBQ97612.1]
GH2 (1): E1956_15300 [QBQ98401.1]
GH3 (1): E1956_07960 (NagZ) [QBQ97117.1]
GH8 (1): E1956_35620 (BcsZ) [QBR02558.1]
GH13 (2): E1956_15425 (TreY) [QBQ98672.1]; E1956_15450 (TreS) [QBQ98677.1]
GH15 (1): E1956_13670 [QBQ98114.1]
GH23 (7): E1956_19150 [QBQ99317.1]; E1956_16190 [QBQ98808.1]; E1956_18825 [QBQ99260.1]; E1956_29450 [QBR01334.1]; E1956_03895 [QBQ96396.1]; E1956_06730 [QBQ96903.1]; E1956_45570 [QBR04365.1]
GH23+CBM50+CBM50 (1): E1956_08100 [QBQ97139.1]
GH24 (4): E1956_18845 [QBQ99263.1]; E1956_17625 [QBQ99055.1]; E1956_13915 [QBQ98641.1]; E1956_31665 [QBR01716.1]
GH37 (1): E1956_22465 (TreF) [QBQ99892.1]
GH73 (1): E1956_03620 (FlgJ) [QBQ96349.1]
GH77 (1): E1956_15430 (MalQ) [QBQ98673.1]
GH102 (2): E1956_17075 [QBQ98958.1]; E1956_04985 [QBQ98500.1]
GH103 (1): E1956_07460 (MltB) [QBQ98539.1]
GH133 (1): E1956_28440 [QBR01156.1]
GH176 (1): E1956_18085 [QBQ99129.1]
GHnc (7): E1956_20310 [QBQ99521.1]; E1956_23930 [QBR00808.1]; E1956_02955 [QBQ96230.1]; E1956_32360 [QBR01838.1]; E1956_37450 [QBR02890.1]; E1956_44895 [QBR04262.1]; E1956_10475 (MltG) [QBQ97559.1]
GHnc+GH13 (1): E1956_15455 [QBQ98678.1]
GT1 (1): E1956_09045 [QBQ97304.1]
GT2 (25): E1956_24995 [QBR00316.1]; E1956_15030 [QBQ98668.1]; E1956_15100 [QBQ98363.1]; E1956_23710 (PgaC) [QBR00098.1]; E1956_14860 [QBQ98324.1]; E1956_15045 [QBQ98353.1]; E1956_22470 [QBQ99893.1]; E1956_15315 [QBQ98403.1]; E1956_24765 [QBR00276.1]; E1956_13600 [QBQ98101.1]; E1956_15050 [QBQ98354.1]; E1956_17320 [QBQ99002.1]; E1956_21485 [QBQ99724.1]; E1956_15085 [QBQ98360.1]; E1956_15065 [QBQ98356.1]; E1956_14830 [QBQ98319.1]; E1956_15225 [QBQ98386.1]; E1956_03795 (fragment) [QBQ96380.1]; E1956_03855 [QBQ96388.1]; E1956_05600 [QBQ96700.1]; E1956_00505 [QBQ95800.1]; E1956_39920 [QBR03315.1]; E1956_32265 [QBR01820.1]; E1956_43145 [QBR04001.1]; E1956_35595 (BcsA) [QBR03783.1]
GT4 (17): E1956_17340 [QBR00671.1]; E1956_13365 [QBQ98059.1]; E1956_15075 [QBQ98358.1]; E1956_10520 [QBQ97567.1]; E1956_14995 [QBQ98667.1]; E1956_17370 [QBQ99010.1]; E1956_14950 [QBQ98665.1]; E1956_15215 [QBQ98384.1]; E1956_15220 [QBQ98385.1]; E1956_13585 [QBQ98099.1]; E1956_17335 [QBQ99004.1]; E1956_14975 [QBQ98343.1]; E1956_05565 (fragment) [QBQ96693.1]; E1956_05595 [QBQ96699.1]; E1956_08055 [QBQ97131.1]; E1956_05590 [QBQ96698.1]; E1956_03445 [QBQ96317.1]
GT5 (1): E1956_08825 (GlgA) [QBQ97268.1]
GT9 (4): E1956_14755 (WaaC) [QBQ98660.1]; E1956_07070 (WaaC) [QBQ96962.1]; E1956_05875 (WaaF) [QBQ96747.1]; E1956_33020 [QBR01955.1]
GT19 (1): E1956_11365 [QBQ97715.1]
GT20 (4): E1956_10510 (OtsA) [QBQ97565.1]; E1956_14165 (OtsA) [QBQ98205.1]; E1956_08045 (OtsA) [QBQ97129.1]; E1956_43290 (OtsA) [QBR04021.1]
GT21 (2): E1956_28805 [QBR01217.1]; E1956_08865 [QBQ97275.1]
GT28 (1): E1956_05120 (MurG) [QBQ96614.1]
GT30 (1): E1956_14745 [QBQ98304.1]
GT35 (2): E1956_25650 [QBR00429.1]; E1956_33070 [QBR01964.1]
GT41 (5): E1956_21390 [QBQ99706.1]; E1956_24975 [QBR00312.1]; E1956_24150 [QBR00171.1]; E1956_03815 [QBQ96384.1]; E1956_37045 [QBR02816.1]
GT51 (5): E1956_11025 [QBQ97657.1]; E1956_24070 [QBR00814.1]; E1956_04510 [QBQ96506.1]; E1956_05385 (MtgA) [QBQ96663.1]; E1956_37865 [QBR02963.1]
GT73 (1): E1956_01870 [QBQ96049.1]
GT83 (1): E1956_09890 [QBQ97454.1]
GT102 (1): E1956_09005 [QBQ97297.1]
GT104 (1): E1956_07980 (EarP) [QBQ97121.1]
GT112 (1): E1956_17415 [QBQ99018.1]
GT119 (2): E1956_05115 (FtsW) [QBQ96613.1]; E1956_02545 (RodA) [QBQ96164.1]
GT121 (1): E1956_13590 [QBQ98100.1]
GTnc (6): E1956_24775 [QBR00277.1]; E1956_15210 [QBQ98383.1]; E1956_17325 [QBQ99003.1]; E1956_30045 [QBR01434.1]; E1956_15080 [QBQ98359.1]; E1956_00510 [QBQ95801.1]
PL1 (1): E1956_19700 [QBQ99412.1]
PLnc (1): E1956_13930 [QBQ98164.1]
CE4 (1): E1956_11210 (PuuE) [QBQ97688.1]
CE4+GH153 (1): E1956_23715 (PgaB) [QBR00099.1]
CE9 (1): E1956_01460 (NagA) [QBQ95974.1]
CE11 (2): E1956_14900 [QBQ98330.1]; E1956_05155 [QBQ96621.1]
CBM32 (2): E1956_03280 (fragment) [QBQ96288.1]; E1956_37555 [QBR02909.1]
CBM48+GH13 (4): E1956_15440 (GlgX) [QBQ98675.1]; E1956_15435 (TreZ) [QBQ98674.1]; E1956_15445 (GlgB) [QBQ98676.1]; E1956_36410 (GlgX) [QBR02706.1]
CBM50 (9): E1956_25635 [QBR00427.1]; E1956_22790 [QBQ99949.1]; E1956_22590 [QBQ99914.1]; E1956_25070 [QBR00329.1]; E1956_13040 [QBQ98007.1]; E1956_09755 (LysM) [QBQ97430.1]; E1956_07100 [QBQ96966.1]; E1956_10080 [QBQ97489.1]; E1956_32230 [QBR01814.1]
CBM50+GH24 (1): E1956_14730 [QBQ98301.1]